One subsystem of 293424.8 (emmamglass/bacterialvaginosis_interactions), a genome-scale metabolic model of uncultured Gardnerella sp.: 3 reactions and 3 genes.
The model file names no subsystems; reactions are grouped by the subsystem or pathway that their identifiers have in BiGG, VMH, KEGG or MetaCyc, so a group may be only a fragment of its pathway.
Gene identifiers with a prefix, such as gvg:HMPREF0421_20576, appear to be sequence matches in KEGG and can belong to other species.

1. D-fructose-6-phosphate D-erythrose-4-phosphate-lyase (adding phosphate, acetyl-phosphate-forming), EC 4.1.2.22
   6-O-phosphonato-beta-D-fructofuranose + Phosphate → Acetylphosphate + D-Erythrose4-phosphate + H2O  (cytosol)
   Genes: gvg:HMPREF0421_20576

2. Sedoheptulose 1,7-Bisphosphate D-Glyceraldehyde-3-Phosphate-Lyase, EC 4.1.2.-, 4.1.2.13
   Glycerone-phosphate + D-Erythrose4-phosphate ⇌ Sedoheptulose 1,7-bisphosphate  (cytosol)
   Genes: gva:HMPREF0424_0114

3. Transketolase, Putative, EC 2.2.1.1
   D-fructose-6-phosphate + Glyceraldehyde3-phosphate ⇌ D-Xylulose5-phosphate + D-Erythrose4-phosphate  (cytosol)
   Genes: apv:Apar_0129

Genes: gvg:HMPREF0421_20576, gva:HMPREF0424_0114, apv:Apar_0129

Subsystem: Carbon fixation in photosynthetic organisms